A KEGG organism pathway
Organism: Coenobita brevimanus (land hermit crab)
Genes are placed on KEGG's reference pathway by orthology. The organism may not use every step.
Only part of this genome's gene assignments is listed here.

[Reactions]
- Sphinganine 1-phosphate => Sphinganine. Sphinganine 1-phosphate + H2O <=> Sphinganine + Orthophosphate (R06520, EC 3.1.3.4). Catalysed by phospholipid phosphatase: 145402332, wun (145413976).
- Ceramide 1-phosphate => N-Acylsphingosine. Ceramide 1-phosphate + H2O <=> N-Acylsphingosine + Orthophosphate (R06522, EC 3.1.3.4). Catalysed by phospholipid phosphatase: 145402332, wun.
- N-Acylsphingosine <=> Sphingomyelin. N-Acylsphingosine + Phosphatidylcholine <=> Sphingomyelin + 1,2-Diacyl-sn-glycerol (R08969, EC 2.7.8.27). Catalysed by sphingomyelin synthase / ceramide phosphoethanolamine synthase / phosphatidylethanolamine phospholipase C: 145409371.
- N-Acylsphingosine => Ceramide phosphoethanolamine. Phosphatidylethanolamine + N-Acylsphingosine <=> Ceramide phosphoethanolamine + 1,2-Diacyl-sn-glycerol (R13541, EC 2.7.8.48). Catalysed by sphingomyelin synthase / ceramide phosphoethanolamine synthase / phosphatidylethanolamine phospholipase C: 145409371; ceramide phosphoethanolamine synthase / phosphatidylethanolamine phospholipase C: 145415123.
- Sulfatide => Galactosylceramide. Sulfatide + H2O <=> Galactosylceramide + Sulfate (R04856, EC 3.1.6.8). Catalysed by arylsulfatase A: 145414152.
- Lactosylceramide sulfate => Lactosylceramide. Lactosylceramide sulfate + H2O <=> Lactosylceramide + Sulfate (R12961, EC 3.1.6.8). Catalysed by arylsulfatase A: 145414152.
- Sphingosine 1-phosphate => Sphingosine. Sphingosine 1-phosphate + H2O <=> Sphingosine + Orthophosphate (R06521, EC 3.1.3.4). Catalysed by phospholipid phosphatase: 145402332, wun.

Name of this pathway: Sphingolipid metabolism - Coenobita brevimanus (land hermit crab)
KEGG pathway cbrm00600
Class: Metabolism > Lipid metabolism
